Type V secretion system in Nisaea acidiphila MEBiC11861

Genome GCF_024662015.1 (Alphaproteobacteria); 1 of 4 orthologous groups present.

- EstA, Secreted esterase EstA, contains T5SS autotransporter beta-barrel domain (COG5571): NUH88_RS13700 (WP_257766968.1, 673 aa)
Not found in this genome: FhaC (COG2831), TamB (COG2911), Hia (COG5295)
